Organism: Fregata magnificens. Proteins placed by automatic annotation (unreviewed entries).

Sub-pathway: CTP from cytidine
Step 1 of 3: uridine/cytidine kinase (EC 2.7.1.48). Genes: Uck1 (FREMAG_R11623, A0A850VLU8), Uck2 (FREMAG_R05853, A0A850VNE3), Uckl1_0 (FREMAG_R08933, A0A850W0W8), Uckl1_1 (FREMAG_R05843, A0A850W8K5)
  cytidine + ATP = CMP + ADP + H(+) [RHEA:24674]
  uridine + ATP = UMP + ADP + H(+) [RHEA:16825]

Pathway: CTP biosynthesis via salvage pathway (pyrimidine metabolism) in Fregata magnificens.
